One subsystem of Gut microbiome atlas model msp_1251, a genome-scale metabolic model of unclassified Oscillibacter (metagenomic species pangenome msp_1251): 11 reactions.
The model file names no subsystems; reactions are grouped by the subsystem or pathway that their identifiers have in BiGG, VMH, KEGG or MetaCyc, so a group may be only a fragment of its pathway.

1. Acetyl-CoA:acetyl-CoA C-acetyltransferase, EC 2.3.1.16, 2.3.1.9
   CoA + Acetoacetyl-CoA => 2 Acetyl-CoA  (cytosol)

2. Palmitoyl-CoA:oxygen 2-oxidoreductase, EC 1.3.3.6, 1.3.99.3, 1.3.99.13, 1.3.99.-
   FADH2 + (2E)-Hexadecenoyl-CoA => FAD + Palmitoyl-CoA  (cytosol)

3. (S)-3-Hydroxybutanoyl-CoA hydro-lyase, EC 4.2.1.17
   (S)-3-Hydroxybutyryl-CoA <=> H2O + Crotonyl-CoA  (cytosol)

4. Butanoyl-CoA:oxygen 2-oxidoreductase, EC 1.3.3.6, 1.3.99.2, 1.3.99.3, 1.3.99.-
   Crotonyl-CoA + FADH2 => FAD + Butyryl-CoA  (cytosol)

5. Octanoyl-CoA:oxygen 2-oxidoreductase, EC 1.3.3.6, 1.3.99.3, 1.3.99.13, 1.3.99.-
   FADH2 + (2E)-Octenoyl-CoA => FAD + Octanoyl-CoA  (cytosol)

6. Lauroyl-CoA:(acceptor) 2,3-oxidoreductase, EC 1.3.3.6, 1.3.99.3, 1.3.99.13, 1.3.99.-
   FADH2 + (2E)-Dodecenoyl-CoA => FAD + Lauroyl-CoA  (cytosol)

7. Tetradecanoyl-CoA:(acceptor) 2,3-oxidoreductase, EC 1.3.3.6, 1.3.99.3, 1.3.99.13, 1.3.99.-
   FADH2 + (2E)-Tetradecenoyl-CoA => FAD + Myristoyl-CoA  (cytosol)

8. Hexanoyl-CoA:(acceptor) 2,3-oxidoreductase, EC 1.3.3.6, 1.3.99.2, 1.3.99.3, 1.3.99.13, 1.3.99.-
   FADH2 + (2E)-Hexenoyl-CoA => FAD + Hexanoyl-CoA  (cytosol)

9. Decanoyl-CoA:(acceptor) 2,3-oxidoreductase, EC 1.3.3.6, 1.3.99.3, 1.3.99.13, 1.3.99.-
   FADH2 + (2E)-Decenoyl-CoA => FAD + Decanoyl-CoA  (cytosol)

10. primary_alcohol:NAD+ oxidoreductase, EC 1.1.1.1, 1.1.1.71
   NADH + H+ + RCHO => NAD + 1-Alcohol  (cytosol)

11. Rubredoxin:NAD+ oxidoreductase, EC 1.18.1.1, 1.18.1.4
   NAD + Reduced rubredoxin <=> NADH + H+ + Oxidized rubredoxin  (cytosol)

Subsystem: Fatty Acid Degradation